EMBL GEMs Succinispira mobilis DSM 6222: Arginine and proline metabolism
Organism: Succinispira mobilis DSM 6222
28 reactions and 22 genes.
The model file names no subsystems; reactions are grouped by the subsystem or pathway that their identifiers have in BiGG, VMH, KEGG or MetaCyc, so a group may be only a fragment of its pathway.

1. Acetylornithine deacetylase (ACODA), EC 3.5.1.16
   N2-Acetyl-L-ornithine + H2O -> Acetate + Ornithine  (cytosol)

2. Ornithine carbamoyltransferase (OCBT), EC 2.1.3.3
   Carbamoyl phosphate + Ornithine <-> L-Citrulline + H+ + Phosphate  (cytosol)
   Genes: WP_019880001.1

3. Argininosuccinate synthase (ARGSS), EC 6.3.4.5
   L-Aspartate + ATP + L-Citrulline -> AMP + N(omega)-(L-Arginino)succinate + H+ + Diphosphate  (cytosol)
   Genes: WP_028953944.1

4. Argininosuccinate lyase (ARGSL), EC 4.3.2.1
   N(omega)-(L-Arginino)succinate <-> L-Arginine + Fumarate  (cytosol)
   Genes: WP_019880004.1

5. Arginine decarboxylase (ARGDC), EC 4.1.1.19
   L-Arginine + H+ -> Agmatine + CO2  (cytosol)
   Genes: WP_019878647.1

6. Agmatinase (AGMT), EC 3.5.3.11
   Agmatine + H2O -> Putrescine + Urea  (cytosol)

7. Putrescine Transaminase (PTRCTA), EC 2.6.1.82
   2-Oxoglutarate + Putrescine -> 4-Aminobutanal + L-Glutamate  (cytosol)
   Genes: WP_019879236.1

8. Aminobutyraldehyde dehydrogenase (ABUTD), EC 1.2.1.3
   4-Aminobutanal + H2O + Nicotinamide adenine dinucleotide -> 4-Aminobutanoate + 2 H+ + Nicotinamide adenine dinucleotide - reduced  (cytosol)

9. 4-aminobutyrate transaminase (ABTA), EC 2.6.1.19
   4-Aminobutanoate + 2-Oxoglutarate -> L-Glutamate + Succinic semialdehyde  (cytosol)
   Genes: WP_019878327.1 or WP_019879105.1

10. N-acetylglutamate synthase (ACGS), EC 2.3.1.1
   Acetyl-CoA + L-Glutamate -> N-Acetyl-L-glutamate + Coenzyme A + H+  (cytosol)
   Genes: WP_019878986.1 or WP_019879103.1

11. Acetylglutamate kinase (ACGK), EC 2.7.2.8
   N-Acetyl-L-glutamate + ATP -> N-Acetyl-L-glutamyl 5-phosphate + ADP  (cytosol)
   Genes: WP_019879104.1

12. N-acetyl-g-glutamyl-phosphate reductase (AGPR), EC 1.2.1.38
   N-Acetyl-L-glutamate 5-semialdehyde + Nicotinamide adenine dinucleotide phosphate + Phosphate <-> N-Acetyl-L-glutamyl 5-phosphate + H+ + Nicotinamide adenine dinucleotide phosphate - reduced  (cytosol)
   Genes: WP_019879102.1

13. Acetylornithine transaminase (ACOTA), EC 2.6.1.11
   N2-Acetyl-L-ornithine + 2-Oxoglutarate <-> N-Acetyl-L-glutamate 5-semialdehyde + L-Glutamate  (cytosol)
   Genes: WP_019879105.1

14. Glutamate 5-kinase (GLU5K), EC 2.7.2.11
   ATP + L-Glutamate -> ADP + L-Glutamate 5-phosphate  (cytosol)
   Genes: WP_019880093.1

15. Glutamate-5-semialdehyde dehydrogenase (G5SD), EC 1.2.1.41
   L-Glutamate 5-phosphate + H+ + Nicotinamide adenine dinucleotide phosphate - reduced -> L-Glutamate 5-semialdehyde + Nicotinamide adenine dinucleotide phosphate + Phosphate  (cytosol)
   Genes: WP_019880092.1

16. L-glutamate 5-semialdehyde dehydratase (spontaneous) (G5SADs)
   L-Glutamate 5-semialdehyde -> 1-Pyrroline-5-carboxylate + H+ + H2O  (cytosol)
   Genes: none (spontaneous)

17. Pyrroline-5-carboxylate reductase (P5CR), EC 1.5.1.2
   1-Pyrroline-5-carboxylate + 2 H+ + Nicotinamide adenine dinucleotide phosphate - reduced -> Nicotinamide adenine dinucleotide phosphate + L-Proline  (cytosol)
   Genes: WP_019879049.1

18. Pyrroline-5-carboxylate reductase(nadh) (P5CRx), EC 1.5.99.8
   1-Pyrroline-5-carboxylate + 2 H+ + Nicotinamide adenine dinucleotide - reduced -> Nicotinamide adenine dinucleotide + L-Proline  (cytosol)
   Genes: WP_019879049.1

19. 2-keto-4-methylthiobutyrate transamination (UNK3), EC 2.6.1.5, 2.6.1.57
   L-Glutamate + 2-keto-4-methylthiobutyrate -> 2-Oxoglutarate + L-Methionine  (cytosol)
   Genes: WP_019879091.1 or WP_083938773.1

20. Ornithine transaminase (ORNTA), EC 2.6.1.13
   2-Oxoglutarate + Ornithine -> L-Glutamate + L-Glutamate 5-semialdehyde  (cytosol)
   Genes: WP_019879105.1 or WP_019879236.1

21. Spermidine synthase (SPMS), EC 2.5.1.16
   S-Adenosylmethioninamine + Putrescine -> 5-Methylthioadenosine + H+ + Spermidine  (cytosol)

22. 5  methylthioadenosine phosphorylase (MTAP), EC 2.4.2.28
   5-Methylthioadenosine + Phosphate -> Adenine + 5-Methylthio-5-deoxy-D-ribose 1-phosphate  (cytosol)
   Genes: WP_019879290.1

23. 5-methylthioribose-1-phosphate isomerase (MTRI), EC 5.3.1.23
   5-Methylthio-5-deoxy-D-ribose 1-phosphate <-> 5-Methylthio-5-deoxy-D-ribulose 1-phosphate  (cytosol)
   Genes: WP_019879289.1

24. 5-Methylthio-5-deoxy-D-ribulose 1-phosphate dehydratase (MDRPD), EC 4.2.1.109
   5-Methylthio-5-deoxy-D-ribulose 1-phosphate -> H2O + 2,3-diketo-5-methylthio-1-phosphopentane  (cytosol)

25. 2 3 diketo 5 methylthio 1 phosphopentane degradation reaction (DKMPPD2)
   3 H2O + 2,3-diketo-5-methylthio-1-phosphopentane -> Formate + 6 H+ + Phosphate + 2-keto-4-methylthiobutyrate  (cytosol)

26. Ornithine Decarboxylase (ORNDC), EC 4.1.1.17
   H+ + Ornithine -> CO2 + Putrescine  (cytosol)
   Genes: WP_019878647.1 or WP_019879837.1

27. Adenosylmethionine decarboxylase (ADMDC), EC 4.1.1.50
   S-Adenosyl-L-methionine + H+ -> S-Adenosylmethioninamine + CO2  (cytosol)
   Genes: WP_019880566.1

28. Carbamoyl-phosphate synthase (glutamine-hydrolysing) (CBPS), EC 6.3.5.5
   2 ATP + L-Glutamine + H2O + Bicarbonate -> 2 ADP + Carbamoyl phosphate + L-Glutamate + 2 H+ + Phosphate  (cytosol)
   Genes: WP_019880450.1 and WP_019880452.1